Organism: Pseudomonas linyingensis. Proteins placed by automatic annotation (unreviewed entries).

Sub-pathway: S-adenosylmethioninamine from S-adenosyl-L-methionine
Step 1 of 1: adenosylmethionine decarboxylase (EC 4.1.1.50). Genes: speD (SAMN05216201_114103, A0A1H7B5N9)
  S-adenosyl-L-methionine + H(+) = S-adenosyl 3-(methylsulfanyl)propylamine + CO2 [RHEA:15981]

Pathway: S-adenosylmethioninamine biosynthesis (amine and polyamine biosynthesis) in Pseudomonas linyingensis.
